A KEGG organism pathway
Organism: Pelodictyon luteolum (Prokaryotes > Bacteria > Chlorobiota > Pelodictyon)
Genes are placed on KEGG's reference pathway by orthology. The organism may not use every step.

[Reaction sequence 1 (genes listed for only part of it)]
Step 1: L-Methionine => S-Adenosyl-L-methionine. Orthophosphate + Diphosphate + S-Adenosyl-L-methionine <=> ATP + L-Methionine + H2O (R00177, EC 2.5.1.6). Catalysed by S-adenosylmethionine synthetase: Plut_0551, Plut_0672.
Step 2: S-Adenosyl-L-methionine => S-Adenosyl-L-homocysteine. Reaction R04858. No gene is listed for this step.
Step 3: S-Adenosyl-L-homocysteine => L-Homocysteine. S-Adenosyl-L-homocysteine + H2O <=> Adenosine + L-Homocysteine (R00192, EC 3.13.2.1). Catalysed by adenosylhomocysteinase: Plut_0671.
Step 4: L-Serine + L-Homocysteine => L-Cystathionine. L-Serine + L-Homocysteine <=> L-Cystathionine + H2O (R01290, EC 4.2.1.22). Catalysed by cystathionine beta-synthase: Plut_0281.

[Reaction sequence 2 (genes listed for only part of it)]
Step 1: Tetrahydrofolate <=> 5,10-Methylenetetrahydrofolate. 5,10-Methylenetetrahydrofolate + Glycine + H2O <=> Tetrahydrofolate + L-Serine (R00945, EC 2.1.2.1). Catalysed by glycine hydroxymethyltransferase: Plut_1590.
Step 2: 5,10-Methylenetetrahydrofolate <=> 5,10-Methenyltetrahydrofolate. 5,10-Methylenetetrahydrofolate + NADP+ <=> 5,10-Methenyltetrahydrofolate + NADPH (R01220, EC 1.5.1.5). Catalysed by methylenetetrahydrofolate dehydrogenase (NADP+) / methenyltetrahydrofolate cyclohydrolase: Plut_0927.
Step 3: 5,10-Methenyltetrahydrofolate <=> 10-Formyltetrahydrofolate. 5,10-Methenyltetrahydrofolate + H2O <=> 10-Formyltetrahydrofolate + H+ (R01655, EC 3.5.4.9). Catalysed by methylenetetrahydrofolate dehydrogenase (NADP+) / methenyltetrahydrofolate cyclohydrolase: Plut_0927.
Step 4: 10-Formyltetrahydrofolate <=> Tetrahydrofolate. Reaction R00943. No gene is listed for this step.

[Further reactions]
* 5-Methyltetrahydrofolate <=> Tetrahydrofolate. 5-Methyltetrahydrofolate + L-Homocysteine <=> Tetrahydrofolate + L-Methionine (R00946, EC 2.1.1.13). Catalysed by 5-methyltetrahydrofolate--homocysteine methyltransferase: Plut_0315.
* Tetrahydrofolate <=> 5,10-Methylenetetrahydrofolate. [Protein]-S8-aminomethyldihydrolipoyllysine + Tetrahydrofolate <=> Dihydrolipoylprotein + 5,10-Methylenetetrahydrofolate + Ammonia (R04125, EC 2.1.2.10). Catalysed by glycine cleavage system T protein (aminomethyltransferase): Plut_0396.
* 5,10-Methylenetetrahydrofolate <=> Tetrahydrofolate. 5,10-Methylenetetrahydrofolate + dUMP + NADPH + H+ <=> Tetrahydrofolate + dTMP + NADP+ (R06613, EC 2.1.1.148). Catalysed by thymidylate synthase (FAD): Plut_0366.
* 5,10-Methylenetetrahydrofolate => 5-Methyltetrahydrofolate. 5-Methyltetrahydrofolate + NAD+ <=> 5,10-Methylenetetrahydrofolate + NADH + H+ (R07168, EC 1.5.1.54). Catalysed by methylenetetrahydrofolate reductase (NADH): Plut_1347.
* 5,10-Methenyltetrahydrofolate => Folinic acid. Folinic acid <=> 5,10-Methenyltetrahydrofolate + H2O (R02300, EC 2.1.2.10). Catalysed by glycine cleavage system T protein (aminomethyltransferase): Plut_0396.
* Folinic acid => 5,10-Methenyltetrahydrofolate. ATP + Folinic acid + H+ <=> ADP + Orthophosphate + 5,10-Methenyltetrahydrofolate (R02301, EC 6.3.3.2). Catalysed by 5-formyltetrahydrofolate cyclo-ligase: Plut_1015.
* 5,10-Methenyltetrahydrofolate => Tetrahydrofolate. 5'-Phosphoribosylglycinamide + 5,10-Methenyltetrahydrofolate + H2O <=> 5'-Phosphoribosyl-N-formylglycinamide + Tetrahydrofolate (R04326, EC 2.1.2.2). Catalysed by phosphoribosylglycinamide formyltransferase 1: Plut_0431.
* 10-Formyltetrahydrofolate => Tetrahydrofolate. 10-Formyltetrahydrofolate + H2O <=> Formate + Tetrahydrofolate (R00944, EC 3.5.1.10). Catalysed by formyltetrahydrofolate deformylase: Plut_0467.
* 10-Formyltetrahydrofolate <=> Tetrahydrofolate. 10-Formyltetrahydrofolate + 5'-Phosphoribosylglycinamide <=> Tetrahydrofolate + 5'-Phosphoribosyl-N-formylglycinamide (R04325, EC 2.1.2.2). Catalysed by phosphoribosylglycinamide formyltransferase 1: Plut_0431.
* 10-Formyltetrahydrofolate <=> Tetrahydrofolate. 10-Formyltetrahydrofolate + 1-(5'-Phosphoribosyl)-5-amino-4-imidazolecarboxamide <=> Tetrahydrofolate + 1-(5'-Phosphoribosyl)-5-formamido-4-imidazolecarboxamide (R04560, EC 2.1.2.3). Catalysed by phosphoribosylaminoimidazolecarboxamide formyltransferase / IMP cyclohydrolase: Plut_0432.

[Other genes on the map]
* Plut_1614: glycine dehydrogenase (decarboxylating) alpha subunit [K00282; EC 1.4.4.2]
* Plut_0127: glycine dehydrogenase (decarboxylating) beta subunit [K00283; EC 1.4.4.2]
* Plut_0784: dihydrolipoamide dehydrogenase [K00382; EC 1.8.1.4]
* Plut_1615: Glycine cleavage H-protein [K02437]

This pathway is One carbon pool by folate - Pelodictyon luteolum.
KEGG pathway plt00670
Class: Metabolism > Metabolism of cofactors and vitamins

[Modules complete in this genome]
* Glycine cleavage system (M00621)
